Urate degradation in Aquitalea aquatica

Class: Purine metabolism. Proteins placed by automatic annotation (unreviewed entries).

Sub-pathway: (S)-allantoin from urate
Step 3 of 3: 2-oxo-4-hydroxy-4-carboxy-5-ureidoimidazoline decarboxylase (EC 4.1.1.97). Genes: uraD (H2Z84_02000, A0A838Y8Z5)
  5-hydroxy-2-oxo-4-ureido-2,5-dihydro-1H-imidazole-5-carboxylate + H(+) = (S)-allantoin + CO2 [RHEA:26301]
